Polypeptide chain elongation in Nanosynbacter lyticus

Class: Protein biosynthesis. Proteins placed by automatic annotation (unreviewed entries).

Other members. Genes: efp (TM7x_00395, A0A6S4GP59)
